Succinyl-CoA degradation in Halcyon senegalensis

Class: Ketone metabolism. Proteins placed by automatic annotation (unreviewed entries).

Sub-pathway: acetoacetyl-CoA from succinyl-CoA
Step 1 of 1: 3-oxoacid CoA-transferase (EC 2.8.3.5). Genes: Oxct1 (HALSEN_R03901, A0A851ZBZ4)
  a 3-oxo acid + succinyl-CoA = a 3-oxoacyl-CoA + succinate [RHEA:24564]
  acetoacetate + succinyl-CoA = acetoacetyl-CoA + succinate [RHEA:25480]
